A KEGG organism pathway
Organism: Salmo trutta (river trout) (Eukaryotes > Animals > Fishes > other Teleostei) (part 1 of 2)
Genes are placed on KEGG's reference pathway by orthology. The organism may not use every step.

Interactions and regulation (reference wiring, genes placed by orthology)
* The complex of wasf1/115174438 [WASF1] + 115179793 [ABI2]/115196022 [ABI2] + brk1/115150535 [C3ORF10]/115207450 [C3ORF10] + nckap1l group (nckap1l, 115155666 [NCKAP1], 115161008 [NCKAP1], 115179663 [NCKAP1]) + cyfip1 group (cyfip1, 115158924 [CYFIP], 115168449 [CYFIP], 115205612 [CYFIP]) activates arpc5b group (arpc5b, arpc4, actr3b, actr2a, arpc2, 115156783 [ARPC5], 115160001 [ARPC5], 115169911 [ARPC5], 115203769 [ARPC5], 115150547 [ARPC4], 115150797 [ARPC4], 115207633 [ARPC4], 115159641 [ARPC3], 115204013 [ARPC3], 115171933 [ARPC1A_B], 115183487 [ARPC1A_B], 115183493 [ARPC1A_B], 115183494 [ARPC1A_B], 115183502 [ARPC1A_B], 115208606 [ARPC1A_B], 115156179 [ACTR3], 115160636 [ACTR3], 115179181 [ACTR3], 115196065 [ACTR3], 115152754 [ACTR2], 115193487 [ACTR2], 115194463 [ACTR2], 115198449 [ACTR2], 115208565 [ACTR2], 115196333 [ARPC2]).
* arpc5b group activates 115171827 [ACTB_G1] group (115171827 [ACTB_G1], 115188892 [ACTB_G1], 115188893 [ACTB_G1], 115207367 [ACTB_G1]).
* wnt4 group (wnt4, wnt1, wnt2ba, wnt2, wnt3a, wnt5a, wnt7aa, wnt7ab, wnt7ba, wnt7bb, wnt10b, wnt11f2, wnt9a, 115180444 [WNT16], 115198810 [WNT16], 115177195 [WNT4], 115185210 [WNT4], 115188006 [WNT4], 115165508 [WNT1], 115152320 [WNT2], 115207437 [WNT2], 115158435 [WNT3], 115169582 [WNT3], 115201053 [WNT3], 115188256 [WNT5], 115189962 [WNT5], 115156104 [WNT6], 115160681 [WNT6], 115168407 [WNT7], 115192675 [WNT7], 115198639 [WNT7], 115153350 [WNT8], 115164069 [WNT8], 115164692 [WNT8], 115193596 [WNT8], 115156103 [WNT10], 115160682 [WNT10], 115165509 [WNT10], 115148895 [WNT11], 115154354 [WNT11], 115154548 [WNT11], 115169581 [WNT9], 115171144 [WNT9], 115198259 [WNT9]) activates the complex of lrp5/115151831 [LRP5_6] + fzd8a group (fzd8a, fzd3a, fzd4, 115148709 [FZD9_10], 115154203 [FZD9_10], 115163206 [FZD9_10], 115164603 [FZD9_10], 115200042 [FZD9_10], 115206151 [FZD9_10], 115171126 [FZD2], 115198123 [FZD2], 115155564 [FZD5_8], 115156871 [FZD5_8], 115160889 [FZD5_8], 115169824 [FZD5_8], 115179743 [FZD5_8], 115196473 [FZD5_8], 115162503 [FZD3], 115167114 [FZD3], 115172796 [FZD3], 115155413 [FZD1_7], 115175800 [FZD1_7], 115176472 [FZD1_7], 115179315 [FZD1_7], 115181837 [FZD1_7], 115196030 [FZD1_7], 115176348 [FZD6], 115182202 [FZD6]).
* The complex of lrp5/115151831 [LRP5_6] + fzd8a group activates 115155022 [DVL] group (115155022 [DVL], 115156765 [DVL], 115162875 [DVL], 115168869 [DVL], 115169930 [DVL], 115194276 [DVL], 115198278 [DVL], 115205843 [DVL]).
* 115155022 [DVL] group inhibits the complex of 115155817 [GSK3B] group (115155817 [GSK3B], 115161154 [GSK3B], 115179842 [GSK3B], 115195960 [GSK3B]) + 115171165 [AXIN1] group (115171165 [AXIN1], 115178127 [AXIN1], 115184100 [AXIN1], 115198550 [AXIN1], 115171662 [AXIN2], 115178919 [AXIN2], 115205333 [AXIN2], 115208607 [AXIN2]) + apc2 group (apc2, 115149367 [APC], 115151644 [APC], 115159183 [APC]).
* cdh2 group (cdh2, cdh13, cdh15, cdh16, 115157120 [CDH2], 115169649 [CDH2], 115192305 [CDH2], 115167408 [CDH5], 115202911 [CDH5], 115151918 [CDH13], 115202983 [CDH15], 115180978 [CDH17], 115154048 [CDH20], 115162910 [CDH23], 115194080 [CDH23], 115167390 [CDH1], 115202968 [CDH1]) dissociates from 115171748 [CTNND1] group (115171748 [CTNND1], 115190080 [CTNND1], 115202447 [CTNND1], 115205187 [CTNND1], 115152342 [CTNND2], 115157060 [CTNND2], 115169712 [CTNND2], 115195395 [CTNND2]) and 115177148 [CTNNB1]/115185143 [CTNNB1].
* 115171748 [CTNND1] group activates vav3a group (vav3a, vav3b, vav1, 115159493 [VAV], 115195356 [VAV], 115204148 [VAV]).
* 115171748 [CTNND1] group inhibits rhoab group (rhoab, 115150254 [RHOA], 115150994 [RHOA], 115165260 [RHOA], 115165905 [RHOA], 115168240 [RHOA], 115168296 [RHOA], 115208179 [RHOA]).
* vav3a group activates cdc42 group (cdc42, 115165776 [CDC42], 115168105 [CDC42], 115173517 [CDC42], 115175951 [CDC42], 115177487 [CDC42], 115185212 [CDC42], 115188175 [CDC42]) and rac3b group (rac3b, 115152908 [RAC1], 115171654 [RAC1], 115201416 [RAC1], 115205281 [RAC1], 115147435 [RAC2], 115171460 [RAC2], 115202895 [RAC2], 115152909 [RAC3], 115171935 [RAC3], 115208641 [RAC3]).
* rhoab group activates rock2a group (rock2a, 115157216 [ROCK1], 115169563 [ROCK1], 115162175 [ROCK2], 115175052 [ROCK2], 115195645 [ROCK2]).
* rock2a group indirectly activates ikbkb group (ikbkb, ikbkg, 115158948 [IKBKA], 115162780 [IKBKA], 115201018 [IKBKA], 115168741 [IKBKG]).
* ikbkb group activates 115162129 [NFKBIA] group (115162129 [NFKBIA], 115172401 [NFKBIA], 115174991 [NFKBIA], 115196043 [NFKBIA]) by phosphorylation.
* 115162129 [NFKBIA] group dissociates from the complex of 115173310 [NFKB1]/115205318 [NFKB1] + rela/115194158 [RELA].
* 115177148 [CTNNB1]/115185143 [CTNNB1] indirectly activates 115177148 [CTNNB1]/115185143 [CTNNB1].
* 115177148 [CTNNB1]/115185143 [CTNNB1] dissociates from ctnna1 group (ctnna1, 115192023 [CTNNA], 115202084 [CTNNA], 115205764 [CTNNA]).
* 115177148 [CTNNB1]/115185143 [CTNNB1] activates the complex of lef1 group (lef1, tcf7l1a, 115148559 [TCF7], 115154022 [TCF7], 115158068 [TCF7L2], 115201081 [TCF7L2], 115159747 [TCF7L1], 115164508 [TCF7L1], 115200136 [TCF7L1]) + 115147398 [EP300] group (115147398 [EP300], 115152698 [EP300], 115171283 [EP300], 115171774 [EP300], 115178827 [EP300], 115199931 [EP300], 115201319 [EP300], 115206430 [EP300]).
* ctnna1 group inhibits ikbkb group.
* 115155817 [GSK3B] group inhibits 115177148 [CTNNB1]/115185143 [CTNNB1] by phosphorylation.
* The complex of 115149148 [PCDHA] group (115149148 [PCDHA], 115154605 [PCDHA], 115173577 [PCDHA], 115205348 [PCDHA]) + 115154611 [PCDHGC]/115205349 [PCDHGC] inhibits ptk2ba/115147339 [PTK2B]/115175167 [PTK2B] and ptk2aa group (ptk2aa, 115174064 [PTK2], 115176657 [PTK2], 115185451 [PTK2]).
* ptk2ba/115147339 [PTK2B]/115175167 [PTK2B] inhibits rac3b group.
* ptk2ba/115147339 [PTK2B]/115175167 [PTK2B] inhibits 115155817 [GSK3B] group by phosphorylation.
* rac3b group activates wasf1/115174438 [WASF1].
* 115154611 [PCDHGC]/115205349 [PCDHGC] indirectly activates 115171165 [AXIN1] group.
* 115171165 [AXIN1] group activates the complex of 115155817 [GSK3B] group + apc2 group + csnk1a1/115205450 [CSNK1A].
* 115154611 [PCDHGC]/115205349 [PCDHGC] inhibits 115177148 [CTNNB1]/115185143 [CTNNB1].
* cdh2 group binds 115177148 [CTNNB1]/115185143 [CTNNB1] and 115171748 [CTNND1] group.
* cdh2 group activates erbb2 group (erbb2, 115150387 [EGFR], 115157224 [EGFR], 115169555 [EGFR], 115195550 [EGFR]), fgfr1a group (fgfr1a, fgfr1b, 115159756 [FGFR1], 115164552 [FGFR1]), met/115152322 [MET], flt4/kdr, igf1ra group (igf1ra, 115151978 [IGF1R], 115182685 [IGF1R], 115203659 [IGF1R]) and pdgfra group (pdgfra, pdgfrb, 115158529 [PDGFRA], 115154887 [PDGFRB], 115205391 [PDGFRB]).
* 115171748 [CTNND1] group activates 115149012 [ARHGAP35] group (115149012 [ARHGAP35], 115154473 [ARHGAP35], 115162991 [ARHGAP35], 115205951 [ARHGAP35]).
* 115149012 [ARHGAP35] group inhibits rhoab group.
* 115177148 [CTNNB1]/115185143 [CTNNB1] binds ctnna1 group.
* ctnna1 group binds wtip group (wtip, 115176387 [AJUBA], 115181690 [AJUBA], 115194399 [AJUBA], 115198399 [AJUBA], 115203281 [AJUBA]), 115171827 [ACTB_G1] group and afdna group (afdna, tjp1b, vclb, actn1, 115172090 [FMN1], 115172057 [AF6], 115174826 [AF6], 115150479 [LIMA1], 115165547 [LIMA1], 115167888 [LIMA1], 115207944 [LIMA1], 115167354 [TJP1], 115192877 [TJP1], 115202998 [TJP1], 115153616 [VCL], 115200894 [VCL], 115163178 [ACTN1_4], 115206123 [ACTN1_4]).
* ctnna1 group activates nf2a/nf2b.
* wtip group indirectly activates wwtr1 group (wwtr1, 115153796 [YAP1], 115163860 [YAP1], 115192171 [WWTR1]).
* wtip group inhibits the complex of 115155759 [LATS1_2] group (115155759 [LATS1_2], 115161091 [LATS1_2], 115174882 [LATS1_2], 115193956 [LATS1_2]) + 115159862 [MOB1].
* The complex of 115155759 [LATS1_2] group + 115159862 [MOB1] inhibits wwtr1 group by phosphorylation.
* afdna group binds 115171827 [ACTB_G1] group.
* nf2a/nf2b activates the complex of sav1/115161903 [SAV1] + stk3/115190950 [STK3].
* The complex of sav1/115161903 [SAV1] + stk3/115190950 [STK3] activates 115155759 [LATS1_2] group by phosphorylation.
* 115154595 [PCDHD1]/115182587 [PCDHD1]/115198099 [PCDHD1] inhibits ppp1cab group (ppp1cab, ppp1caa, 115163569 [PPP1C], 115164663 [PPP1C], 115171496 [PPP1C], 115174568 [PPP1C], 115194159 [PPP1C], 115198169 [PPP1C], 115199972 [PPP1C]) and 115177148 [CTNNB1]/115185143 [CTNNB1].
* pcdh12 group (pcdh12, 115155968 [PCDH12_17_18], 115155970 [PCDH12_17_18], 115157346 [PCDH12_17_18], 115161355 [PCDH12_17_18], 115161356 [PCDH12_17_18], 115169461 [PCDH12_17_18], 115172174 [PCDH12_17_18], 115187355 [PCDH12_17_18], 115189767 [PCDH12_17_18], 115202488 [PCDH12_17_18], 115205214 [PCDH12_17_18]) indirectly activates the complex of 115155817 [GSK3B] group + apc2 group + csnk1a1/115205450 [CSNK1A].
* pcdh12 group activates taok3b group (taok3b, taok2b, taok3a, taok1a, 115149188 [TAO], 115153858 [TAO], 115163439 [TAO], 115170827 [TAO], 115192158 [TAO], 115200508 [TAO], 115204586 [TAO]).
* pcdh12 group binds 115157120 [CDH2] group (cdh2, 115157120 [CDH2], 115169649 [CDH2], 115192305 [CDH2]).
* mapk12a group (mapk12a, mapk13, mapk14a, 115151057 [P38], 115165421 [P38], 115165434 [P38], 115169006 [P38], 115180302 [P38], 115180375 [P38], 115197396 [P38], 115198903 [P38], 115198904 [P38], 115207356 [P38]) activates the complex of 115157120 [CDH2] group + pcdh12 group + taok3b group.
* erbb2 group indirectly activates rras group (rras, 115167085 [RRAS2], 115192116 [RRAS2], 115203241 [RRAS2], 115155553 [MRAS], 115160872 [MRAS], 115179161 [MRAS], 115196009 [MRAS], 115152114 [HRAS], 115197299 [HRAS], 115152163 [KRAS], 115171866 [KRAS], 115197360 [KRAS], 115207704 [KRAS]).
* rras group activates raf1b/raf1a/115168396 [RAF1].
* raf1b/raf1a/115168396 [RAF1] activates map2k1 group (map2k1, map2k2b, 115158253 [MAP2K2], 115169411 [MAP2K2], 115192626 [MAP2K2]) by phosphorylation.
* map2k1 group activates 115165075 [ERK] group (115165075 [ERK], 115170800 [ERK], 115192138 [ERK], 115200671 [ERK]) by phosphorylation.
* pcdh12 group binds the complex of wasf1/115174438 [WASF1] + 115179793 [ABI2]/115196022 [ABI2] + brk1/115150535 [C3ORF10]/115207450 [C3ORF10] + nckap1l group + cyfip1 group.
* The complex of wasf1/115174438 [WASF1] + 115179793 [ABI2]/115196022 [ABI2] + brk1/115150535 [C3ORF10]/115207450 [C3ORF10] + nckap1l group + cyfip1 group activates arpc5b group.
* 115171827 [ACTB_G1] group indirectly activates 115157120 [CDH2] group and gabra2a group (gabra2a, gabrg2, gabrg1, 115154643 [GABRA], 115162185 [GABRA], 115167414 [GABRA], 115196078 [GABRA], 115205137 [GABRA], 115205138 [GABRA], 115162184 [GABRB], 115167402 [GABRB], 115179365 [GABRB], 115196077 [GABRB], 115153992 [GABRG], 115153052 [GABRP], 115193958 [GABRP]).
* pcdh12 group binds gabra2a group.
* 115159684 [ERBIN]/115203968 [ERBIN] inhibits 115147377 [SHOC2]/115178259 [SHOC2].
* 115147377 [SHOC2]/115178259 [SHOC2] activates rras group.
* 115151014 [PKP1]/115207411 [PKP1] inhibits the complex of ywhab group (ywhab, ywhaqa, ywhah, ywhag2, 115162527 [YWHAB_Q_Z], 115166318 [YWHAB_Q_Z], 115168462 [YWHAB_Q_Z], 115172823 [YWHAB_Q_Z], 115174979 [YWHAB_Q_Z], 115187902 [YWHAB_Q_Z], 115187911 [YWHAB_Q_Z], 115208423 [YWHAB_Q_Z], 115148621 [YWHAE], 115154109 [YWHAE], 115163101 [YWHAE], 115206047 [YWHAE], 115148437 [YWHAG_H], 115153901 [YWHAG_H], 115204168 [YWHAG_H], 115206323 [YWHAG_H]) + wwtr1 group.
* 115153216 [PCDH15] group (115153216 [PCDH15], 115156999 [PCDH15], 115193762 [PCDH15], 115201174 [PCDH15]) binds 115162910 [CDH23]/115194080 [CDH23].
* 115162910 [CDH23]/115194080 [CDH23] binds 115192778 [USH1C] group (115192778 [USH1C], 115197053 [USH1C], 115153527 [USH1G], 115171834 [USH1G], 115201701 [USH1G], 115207467 [USH1G]).
* 115192778 [USH1C] group binds myo1f group (myo1f, myo1d, myo1hb, myo7ab, 115149013 [MYO1], 115154471 [MYO1], 115155628 [MYO1], 115160970 [MYO1], 115163096 [MYO1], 115164860 [MYO1], 115167246 [MYO1], 115174099 [MYO1], 115175619 [MYO1], 115177159 [MYO1], 115184868 [MYO1], 115192551 [MYO1], 115199803 [MYO1], 115201048 [MYO1], 115203092 [MYO1], 115206048 [MYO1], 115163305 [MYO7A], 115206246 [MYO7A]).
* 115162910 [CDH23]/115194080 [CDH23] binds 115153216 [PCDH15] group.
* 115153216 [PCDH15] group binds the complex of lhfpl5a group (lhfpl5a, lhfpl2a, lhfpl6, lhfpl4b, lhfpl2, lhfpl4a, 115152435 [LHFPL], 115154942 [LHFPL], 115165354 [LHFPL], 115165426 [LHFPL], 115169009 [LHFPL], 115180514 [LHFPL], 115197215 [LHFPL], 115197684 [LHFPL], 115198996 [LHFPL]) + tmie/115169571 [TMIE] + tmc4 group (tmc4, tmc1, tmc2a, 115147190 [TMC], 115147272 [TMC], 115165080 [TMC], 115166888 [TMC], 115171814 [TMC], 115184167 [TMC], 115188476 [TMC], 115188478 [TMC], 115188971 [TMC], 115199577 [TMC], 115203451 [TMC], 115207178 [TMC]) + cib2/115203572 [CIB2]/115203581 [CIB2].
* wnt4 group activates the complex of lrp5/115151831 [LRP5_6] + fzd8a group.
* The complex of lrp5/115151831 [LRP5_6] + fzd8a group indirectly activates 115177148 [CTNNB1]/115185143 [CTNNB1].
* 115177148 [CTNNB1]/115185143 [CTNNB1] activates the complex of lef1 group + 115147398 [EP300] group.
* 115169647 [DSG2] binds the complex of pkp3b group (pkp3b, 115196574 [PKP3], 115151014 [PKP1], 115207411 [PKP1]) + dspa group (dspa, 115158647 [DSP], 115169644 [DSP], 115192284 [DSP]).
* 115169647 [DSG2] indirectly activates gja1b/115193517 [GJA1] and scn3b group (scn3b, scn2b, scn4bb, scn4ba, scn5lab, 115205883 [SCN3B], 115177041 [SCN1B], 115205972 [SCN2B], 115149018 [SCN4B], 115205973 [SCN4B], 115150314 [SCN5A], 115157561 [SCN5A]).
* The complex of pkp3b group + dspa group binds krt1-c5 group (krt1-c5, krt98, krt18b, vim, vimr2, 115147849 [KRT1], 115149406 [KRT1], 115150165 [KRT1], si:ch211-243g18.2, 115165416 [KRT1], 115165417 [KRT1], 115169001 [KRT1], 115171032 [KRT1], 115171033 [KRT1], 115171034 [KRT1], 115177937 [KRT1], 115178508 [KRT1], 115178694 [KRT1], 115178695 [KRT1], 115178696 [KRT1], 115178750 [KRT1], 115178833 [KRT1], 115179784 [KRT1], 115196337 [KRT1], 115208681 [KRT1], 115208682 [KRT1], 115208683 [KRT1], 115208684 [KRT1], 115208685 [KRT1], 115208686 [KRT1], 115208688 [KRT1], 115208689 [KRT1], 115150048 [KRT2], 115150166 [KRT2], 115150167 [KRT2], 115165418 [KRT2], 115165420 [KRT2], 115168475 [KRT2], 115169004 [KRT2], 115169005 [KRT2], 115179708 [KRT2], 115196336 [KRT2], si:dkey-222f2.1, 115208306 [KRT2], 115208307 [KRT2], 115155439 [DES], 115161413 [DES], 115174683 [DES], 115179313 [DES], 115196034 [DES], 115149448 [VIM], 115159104 [VIM], 115170256 [VIM]).
* celsr3 group (celsr3, celsr2, celsr1a, 115166386 [CELSR3], 115150622 [CELSR2], 115192766 [CELSR1], 115197042 [CELSR1], 115198649 [CELSR1]) binds the complex of celsr3 group + 115155797 [VANGL] group (115155797 [VANGL], 115157285 [VANGL], 115161135 [VANGL], 115169514 [VANGL], 115179835 [VANGL], 115194482 [VANGL], 115196127 [VANGL], 115198460 [VANGL]).
* fat1b/115191906 [FAT1_3] binds brk1 group (nckap1l, cyfip1, brk1, wasf1, 115179793 [ABI2], 115196022 [ABI2], 115155666 [NCKAP1], 115161008 [NCKAP1], 115179663 [NCKAP1], 115158924 [CYFIP], 115168449 [CYFIP], 115205612 [CYFIP], 115150535 [C3ORF10], 115207450 [C3ORF10], 115174438 [WASF1]) and enah group (enah, vaspb, 115174734 [ENAH], 115148581 [VASP], 115154040 [VASP], 115163521 [VASP]).
* 115155797 [VANGL] group activates prickle2 group (prickle2, 115150767 [PRICKLE], 115152359 [PRICKLE], 115165728 [PRICKLE], 115166330 [PRICKLE], 115168065 [PRICKLE], 115188431 [PRICKLE], 115188432 [PRICKLE], 115197607 [PRICKLE]).
* wnt5a group (wnt5a, wnt11f2, 115188256 [WNT5], 115189962 [WNT5], 115148895 [WNT11], 115154354 [WNT11], 115154548 [WNT11]) activates the complex of celsr3 group + fzd8a group.
* The complex of celsr3 group + fzd8a group activates the complex of 115155022 [DVL] group + ankrd6a/ankrd6b/115174920 [ANKRD6].
* The complex of 115155022 [DVL] group + ankrd6a/ankrd6b/115174920 [ANKRD6] activates daam1a group (daam1a, daam2, 115172389 [DAAM], 115174669 [DAAM]).
* The complex of 115155022 [DVL] group + ankrd6a/ankrd6b/115174920 [ANKRD6] indirectly activates rac3b group.
* daam1a group dissociates from rhoab group.
* rhoab group indirectly activates mapk10 group (mapk10, 115152965 [JNK], 115157756 [JNK], 115159070 [JNK], 115174527 [JNK], 115194041 [JNK], 115201108 [JNK], 115204538 [JNK]).
* rac3b group indirectly activates mapk10 group.

Genes
* wnt2ba (115150990): protein Wnt-2b-A-like [K00182]
* 115152320: protein Wnt-2-like isoform X1 [K00182]
* wnt2 (115197546): protein Wnt-2 [K00182]
* 115207437: protein Wnt-2b-A-like [K00182]
* wnt3a (115157195): protein Wnt-3a-like [K00312]
* 115158435: proto-oncogene Wnt-3-like isoform X1 [K00312]
* 115169582: protein Wnt-3a [K00312]
* 115201053: proto-oncogene Wnt-3 isoform X1 [K00312]
* wnt4 (115150658): protein Wnt-4a-like [K00408]
* 115177195: protein Wnt-4-like [K00408]
* 115185210: protein Wnt-4a [K00408]
* 115188006: protein Wnt-4-like isoform X1 [K00408]
* wnt5a (115168542): protein Wnt-5a [K00444]
* 115188256: protein Wnt-5b [K00444]
* 115189962: protein Wnt-5b [K00444]
* 115156104: protein Wnt-6-like isoform X1 [K00445]
* 115160681: protein Wnt-6-like [K00445]
* wnt7aa (115149919): protein Wnt-7a-like [K00572]
* wnt7ab (115166130): protein Wnt-7a-like [K00572]
* 115168407: protein Wnt-7a [K00572]
* wnt7ba (115180496): protein Wnt-7b [K00572]
* 115192675: protein Wnt-7b isoform X1 [K00572]
* wnt7bb (115196973): protein Wnt-7b-like isoform X1 [K00572]
* 115198639: protein Wnt-7b-like [K00572]
* 115153350: protein Wnt-8b [K00714]
* 115164069: protein Wnt-8a-like [K00714]
* 115164692: protein Wnt-8a-like [K00714]
* 115193596: protein Wnt-8b-like [K00714]
* wnt9a (115157197): protein Wnt-9a-like [K01064]
* 115169581: protein Wnt-9a-like [K01064]
* 115171144: protein Wnt-9b-like [K01064]
* 115198259: protein Wnt-9b-like [K01064]
* 115156103: protein Wnt-10a-like isoform X1 [K01357]
* 115160682: protein Wnt-10a isoform X1 [K01357]
* 115165509: protein Wnt-10b-like [K01357]
* wnt10b (115167850): protein Wnt-10b-like [K01357]
* wnt11f2 (115148245): protein Wnt-11-like [K01384]
* 115148895: protein Wnt-11-like [K01384]
* 115154354: protein Wnt-11-like [K01384]
* 115154548: protein Wnt-11-like [K01384]
* 115180444: protein Wnt-16-like [K01558]
* 115198810: protein Wnt-16-like [K01558]
* 115149367: adenomatous polyposis coli protein-like [K02085]
* 115151644: adenomatous polyposis coli protein 2-like [K02085]
* apc2 (115158078): adenomatous polyposis coli protein 2 [K02085]
* 115159183: adenomatous polyposis coli protein-like isoform X1 [K02085]
* 115177148: catenin beta 1 [K02105]
* 115185143: catenin beta 1 [K02105]
* 115171165: axin-1-like isoform X1 [K02157]
* 115178127: axin-1-like isoform X1 [K02157]
* 115184100: axin-1-like [K02157]
* 115198550: axin-1-like isoform X1 [K02157]
* 115171126: frizzled-2-like [K02235]
* 115198123: frizzled-2-like [K02235]
* 115162503: frizzled-3 [K02329]
* 115167114: frizzled-3-like isoform X1 [K02329]
* 115172796: frizzled-3-like [K02329]
* fzd3a (115174538): frizzled-3a [K02329]
* 115155022: segment polarity protein dishevelled [K02353]
* 115156765: segment polarity protein dishevelled [K02353]
* 115162875: segment polarity protein dishevelled [K02353]
* 115168869: segment polarity protein dishevelled [K02353]
* 115169930: segment polarity protein dishevelled [K02353]
* 115194276: segment polarity protein dishevelled [K02353]
* 115198278: segment polarity protein dishevelled [K02353]
* 115205843: segment polarity protein dishevelled [K02353]
* fzd4 (115163703): frizzled-4 [K02354]
* fzd4 (115206582): frizzled-4 [K02354]
* fzd8a (115153600): frizzled-8a [K02375]
* 115155564: frizzled-5-like [K02375]
* 115156871: frizzled-8 [K02375]
* 115160889: frizzled-5-like [K02375]
* 115169824: frizzled-8-like [K02375]
* 115179743: frizzled-5 [K02375]
* 115196473: frizzled-5 [K02375]
* 115176348: frizzled-6 [K02376]
* 115182202: frizzled-6 [K02376]
* 115155413: frizzled-7-A-like isoform X1 [K02432]
* 115175800: frizzled-1 isoform X1 [K02432]
* 115176472: frizzled-1 [K02432]
* 115179315: frizzled-7-A-like [K02432]
* 115181837: frizzled-1-like [K02432]
* 115196030: frizzled-7-A [K02432]
* 115173310: nuclear factor NF-kappa-B p105 subunit [K02580]
* 115205318: nuclear factor NF-kappa-B p105 subunit [K02580]
* 115148559: transcription factor 7 [K02620]
* 115154022: transcription factor 7 [K02620]
* 115152114: GTPase HRas [K02833]
* 115197299: GTPase HRas [K02833]
* 115148709: frizzled-9 [K02842]
* 115154203: frizzled-9-like [K02842]
* 115163206: frizzled-9 [K02842]
* 115164603: frizzled-10 [K02842]
* 115200042: frizzled-10 isoform X1 [K02842]
* 115206151: frizzled-9-like [K02842]
* 115151831: low density lipoprotein receptor-related protein 5/6 [K03068]
* lrp5 (115196935): low density lipoprotein receptor-related protein 5/6 [K03068]
* 115155817: glycogen synthase kinase-3 beta-like isoform X1 [K03083; EC 2.7.11.26]
* 115161154: glycogen synthase kinase-3 beta isoform X1 [K03083; EC 2.7.11.26]
* 115179842: glycogen synthase kinase-3 beta-like isoform X1 [K03083; EC 2.7.11.26]
* 115195960: glycogen synthase kinase-3 beta-like isoform X1 [K03083; EC 2.7.11.26]
* 115165508: protein Wnt-1-like isoform X1 [K03209]
* wnt1 (115167848): protein Wnt-1 isoform X1 [K03209]
* 115150387: melanoma receptor tyrosine-protein kinase-like isoform X1 [K04361; EC 2.7.10.1]
* 115157224: epidermal growth factor receptor-like isoform X1 [K04361; EC 2.7.10.1]
* 115169555: epidermal growth factor receptor-like [K04361; EC 2.7.10.1]
* 115195550: melanoma receptor tyrosine-protein kinase-like [K04361; EC 2.7.10.1]
* 115159756: fibroblast growth factor receptor 1-A-like isoform X1 [K04362; EC 2.7.10.1]
* 115164552: fibroblast growth factor receptor 1-A-like isoform X1 [K04362; EC 2.7.10.1]
* fgfr1a (115200093): fibroblast growth factor receptor 1-A-like isoform X1 [K04362; EC 2.7.10.1]
* fgfr1b (115203912): fibroblast growth factor receptor 1-A-like isoform X1 [K04362; EC 2.7.10.1]
* 115158529: platelet-derived growth factor receptor alpha-like [K04363; EC 2.7.10.1]
* pdgfra (115192386): platelet-derived growth factor receptor alpha-like [K04363; EC 2.7.10.1]
* raf1b (115149903): RAF proto-oncogene serine/threonine-protein kinase isoform X1 [K04366; EC 2.7.11.1]
* raf1a (115166136): RAF proto-oncogene serine/threonine-protein kinase-like isoform X1 [K04366; EC 2.7.11.1]
* 115168396: RAF proto-oncogene serine/threonine-protein kinase-like isoform X1 [K04366; EC 2.7.11.1]
* map2k1 (115192967): dual specificity mitogen-activated protein kinase kinase 1 [K04368; EC 2.7.12.2]
* map2k2b (115157409): dual specificity mitogen-activated protein kinase kinase 2-like [K04369; EC 2.7.12.2]
* 115158253: dual specificity mitogen-activated protein kinase kinase 2 [K04369; EC 2.7.12.2]
* 115169411: dual specificity mitogen-activated protein kinase kinase 2-like [K04369; EC 2.7.12.2]
* 115192626: dual specificity mitogen-activated protein kinase kinase 2-like [K04369; EC 2.7.12.2]
* 115165075: mitogen-activated protein kinase 1 [K04371; EC 2.7.11.24]
* 115170800: mitogen-activated protein kinase 1-like [K04371; EC 2.7.11.24]
* 115192138: mitogen-activated protein kinase 1-like [K04371; EC 2.7.11.24]
* 115200671: mitogen-activated protein kinase 1-like [K04371; EC 2.7.11.24]
* 115171662: axin-2-like [K04385]
* 115178919: axin-2-like isoform X1 [K04385]
* 115205333: axin-2-like [K04385]
* 115208607: axin-2-like [K04385]
* 115152908: Ras-related C3 botulinum toxin substrate 1 [K04392]
* 115171654: Ras-related C3 botulinum toxin substrate 1 [K04392]
* 115201416: Ras-related C3 botulinum toxin substrate 1 [K04392]
* 115205281: Ras-related C3 botulinum toxin substrate 1 [K04392]
* cdc42 (115150657): cell division control protein 42 homolog isoform X1 [K04393]
* 115165776: cell division control protein 42 homolog isoform X1 [K04393]
* 115168105: cell division control protein 42 homolog isoform X1 [K04393]
* 115173517: cell division control protein 42 homolog isoform X1 [K04393]
* 115175951: cell division control protein 42 homolog [K04393]
* 115177487: cell division control protein 42 homolog [K04393]
* 115185212: cell division control protein 42 homolog [K04393]
* 115188175: cell division control protein 42 homolog [K04393]
* stk3 (115176248): serine/threonine-protein kinase 3 isoform X1 [K04412]
* 115190950: serine/threonine-protein kinase 3-like isoform X1 [K04412]
* 115149188: serine/threonine-protein kinase TAO3-like [K04429; EC 2.7.11.1]
* 115153858: serine/threonine-protein kinase TAO1-B-like [K04429; EC 2.7.11.1]
* taok3b (115159400): serine/threonine-protein kinase TAO3-like [K04429; EC 2.7.11.1]
* taok2b (115162478): serine/threonine-protein kinase TAO2-like isoform X1 [K04429; EC 2.7.11.1]
* 115163439: serine/threonine-protein kinase TAO1 [K04429; EC 2.7.11.1]
* taok3a (115164127): serine/threonine-protein kinase TAO3 [K04429; EC 2.7.11.1]
* 115170827: serine/threonine-protein kinase TAO2-like isoform X1 [K04429; EC 2.7.11.1]
* 115192158: serine/threonine-protein kinase TAO2-like isoform X1 [K04429; EC 2.7.11.1]
* 115200508: LOW QUALITY PROTEIN: serine/threonine-protein kinase TAO3-like [K04429; EC 2.7.11.1]
* 115204586: serine/threonine-protein kinase TAO1-like [K04429; EC 2.7.11.1]
* taok1a (115206362): serine/threonine-protein kinase TAO1-like [K04429; EC 2.7.11.1]
* mapk10 (115149487): mitogen-activated protein kinase 10 isoform X1 [K04440; EC 2.7.11.24]
* 115152965: mitogen-activated protein kinase 8-like isoform X1 [K04440; EC 2.7.11.24]
* 115157756: mitogen-activated protein kinase 8 isoform X1 [K04440; EC 2.7.11.24]
* 115159070: mitogen-activated protein kinase 10-like isoform X1 [K04440; EC 2.7.11.24]
* 115174527: mitogen-activated protein kinase 9-like isoform X1 [K04440; EC 2.7.11.24]
* 115194041: mitogen-activated protein kinase 8-like isoform X1 [K04440; EC 2.7.11.24]
* 115201108: mitogen-activated protein kinase 8-like isoform X1 [K04440; EC 2.7.11.24]
* 115204538: mitogen-activated protein kinase 9-like [K04440; EC 2.7.11.24]
* 115151057: mitogen-activated protein kinase 14A-like [K04441; EC 2.7.11.24]
* mapk12a (115152195): mitogen-activated protein kinase 12-like [K04441; EC 2.7.11.24]
* 115165421: mitogen-activated protein kinase 14A-like [K04441; EC 2.7.11.24]
* 115165434: mitogen-activated protein kinase 14A-like isoform X1 [K04441; EC 2.7.11.24]
* mapk13 (115166089): mitogen-activated protein kinase 13-like [K04441; EC 2.7.11.24]
* 115169006: mitogen-activated protein kinase 14A-like isoform X1 [K04441; EC 2.7.11.24]
* mapk14a (115169019): mitogen-activated protein kinase 14A isoform X1 [K04441; EC 2.7.11.24]
* 115180302: mitogen-activated protein kinase 11-like isoform X1 [K04441; EC 2.7.11.24]
* 115180375: mitogen-activated protein kinase 12-like [K04441; EC 2.7.11.24]
* 115197396: mitogen-activated protein kinase 12-like isoform X1 [K04441; EC 2.7.11.24]
* 115198903: mitogen-activated protein kinase 11-like [K04441; EC 2.7.11.24]
* 115198904: mitogen-activated protein kinase 12-like isoform X1 [K04441; EC 2.7.11.24]
* 115207356: mitogen-activated protein kinase 14A-like isoform X1 [K04441; EC 2.7.11.24]
* 115158948: inhibitor of nuclear factor kappa-B kinase subunit alpha-like [K04467; EC 2.7.11.10]
* 115162780: inhibitor of nuclear factor kappa-B kinase subunit alpha-like isoform X1 [K04467; EC 2.7.11.10]
* 115201018: inhibitor of nuclear factor kappa-B kinase subunit alpha-like [K04467; EC 2.7.11.10]
* 115159747: transcription factor 7-like 1 [K04490]
* 115164508: transcription factor 7-like 1 [K04490]
* 115200136: transcription factor 7-like 1 [K04490]
* tcf7l1a (115203917): transcription factor 7-like 1 [K04490]
* 115158068: transcription factor 7-like 2 [K04491]
* 115201081: transcription factor 7-like 2 [K04491]
* lef1 (115191730): lymphoid enhancer-binding factor 1 isoform X1 [K04492]
* 115147398: CREB-binding protein isoform X1 [K04498; EC 2.3.1.48]
* 115152698: histone acetyltransferase p300 [K04498; EC 2.3.1.48]
* 115171283: histone acetyltransferase p300 isoform X1 [K04498; EC 2.3.1.48]
* 115171774: CREB-binding protein isoform X1 [K04498; EC 2.3.1.48]
* 115178827: CREB-binding protein isoform X1 [K04498; EC 2.3.1.48]
* 115199931: histone acetyltransferase p300 [K04498; EC 2.3.1.48]
* 115201319: histone acetyltransferase p300 isoform X1 [K04498; EC 2.3.1.48]
* 115206430: CREB-binding protein isoform X1 [K04498; EC 2.3.1.48]
* psen1 (115173027): presenilin-1-like [K04505; EC 3.4.23.-]
* 115155797: vang-like protein 1 [K04510]
* 115157285: vang-like protein 2 [K04510]
* 115161135: vang-like protein 1 [K04510]
* 115169514: vang-like protein 2 [K04510]
* 115179835: vang-like protein 1 isoform X1 [K04510]
* 115194482: vang-like protein 2 [K04510]
* 115196127: vang-like protein 1 [K04510]
* 115198460: vang-like protein 2 [K04510]
* 115150767: prickle-like protein 2 isoform X1 [K04511]
* 115152359: prickle-like protein 1 [K04511]
* 115165728: prickle-like protein 1 [K04511]
* 115166330: prickle-like protein 2 [K04511]
* 115168065: protein prickle-like [K04511]
* 115188431: prickle-like protein 1 isoform X1 [K04511]
* 115188432: prickle-like protein 1 isoform X1 [K04511]

This pathway is Cadherin signaling - Salmo trutta (river trout).
KEGG pathway stru04519
